dTDP-L-rhamnose biosynthesis

Organism: Chromochloris zofingiensis
Source: CzofingiensisCyc enzyme list, placed on PMN pathways by enzyme name (computationally predicted pathway/genome database)

Identifier: DTDPRHAMSYN-PWY
Pathway class: dTDP-sugar Biosynthesis
Evidence in the reference record: experimental

Summary (from the reference record of this pathway):
β-L-rhamnopyranose is a deoxysugar that functions as a building block of the glycan component of the lipopolysaccharide present in ECA, the enterobacterial common antigen, and of the O-antigens of many bacterial species [PMID 11114506, 14670712]. L-rhamnose is also a component of the plant cell wall pectic polysaccharides rhamnogalacturonan type I and rhamnogalacturonan type II and is present in diverse plant secondary metabolites including anthocyanins, flavonoids and triterpenoids. L-rhamnose has also been observed in archaebacteria. For example, it is the terminal saccharide of the tetrasaccharide attached to the surface (S)-layer glycoprotein Asn-498 of the halophilic archaeon Haloferax volcanii [PMID 22029420, 24194539, 24831810]. Some bacteria such as the actinomycete Saccharopolyspora spinosa also utilize β-L-rhamnopyranose as a component of secondary metabolites (see spinosyn A biosynthesis for an example) [PMID 11544225] [PMID 19126547]. Like most deoxysugars, β-L-rhamnopyranose is synthesized in the activated form of a nucleotide sugar - dTDP-β-L-rhamnose. However, at least in some plants, such as mung bean (Vigna radiata), both dTDP-β-L-rhamnose and UDP-β-L-rhamnose act as sugar donors for the rhamnosylation of flavonoids [PMID 13864832]. Biosynthesis starts with α-D-glucopyranose 1-phosphate, which is activated by dTTP and converted to dTDP-4-dehydro-6-deoxy-α-D-glucopyranose in two steps. The first enzyme of the pathway, RmlA (RfbA) (EC 2.7.7.24), catalyzes the transfer of a thymidylmonophosphate nucleotide to α-D-glucopyranose 1-phosphate [PMID 11053865]. The second enzyme, RmlB (EC 4.2.1.46), catalyzes the oxidation of the C4 hydroxyl group of the sugar, followed by dehydration [PMID 10666612, 11243820]. These two steps are common in the synthesis of many modified sugars used for O-antigen synthesis (see superpathway of dTDP-glucose-derived O-antigen building blocks biosynthesis). dTDP-4-dehydro-6-deoxy-α-D-glucopyranose is then converted to dTDP-4-dehydro-β-L-rhamnose by the action of RmlC (EC 5.1.3.13) [PMID 10089454, 10802738]. In most organisms this enzyme only participates in β-L-rhamnopyranose production, although in some streptomyces species it also participates in synthesis of dTDP-4-O-demethyl-β-L-noviose (see dTDP-4-O-demethyl-β-L-noviose biosynthesis) [PMID 15752721]. The final enzyme of this pathway, EC 1.1.1.133, dTDP-4-dehydrorhamnose reductase, reduces the carbon at the 4th position, resulting in β-L-rhamnopyranose [PMID 10666586]. The pathway is ubiquitous and highly conserved in both Gram-positive and Gram-negative bacteria. It is also found in plants, fungi, and lower eukaryotes [PMID 27009306]. The last two enzymatic activities (epimerase and reductase) are performed in plants by one bifunctional enzyme, NRS/ER [PMID 15020741].

Reactions in order:
1. D-glucopyranose 6-phosphate <=> α-D-glucopyranose 1-phosphate (EC 5.4.2.2; PHOSPHOGLUCMUT-RXN)
   enzyme: phosphoglucomutase, encoded by Cz04g03150, Cz14g09010, Cz15g21100
2. dTTP + α-D-glucopyranose 1-phosphate + H+ => dTDP-α-D-glucose + diphosphate (EC 2.7.7.24; DTDPGLUCOSEPP-RXN)
   no enzyme is linked to this step in the database
3. dTDP-α-D-glucose => H2O + dTDP-4-dehydro-6-deoxy-α-D-glucopyranose (EC 4.2.1.46; DTDPGLUCDEHYDRAT-RXN)
   enzyme: dTDP-glucose 4,6-dehydratase, encoded by Cz04g38120, Cz04g38110, Cz07g10180, UNPLg00301, UNPLg00288, Cz06g11010, Cz04g38100
4. dTDP-4-dehydro-6-deoxy-α-D-glucopyranose => dTDP-4-dehydro-β-L-rhamnose (EC 5.1.3.13; DTDPDEHYDRHAMEPIM-RXN)
   enzyme: dTDP-4-dehydrorhamnose 3,5-epimerase, encoded by UNPLg00346, Cz04g11170
5. dTDP-4-dehydro-β-L-rhamnose + NADPH + H+ => dTDP-β-L-rhamnose + NADP+ (EC 1.1.1.133; DTDPDEHYRHAMREDUCT-RXN)
   no enzyme is linked to this step in the database

Genes (12): Cz04g03150, Cz14g09010, Cz15g21100, Cz04g38120, Cz04g38110, Cz07g10180, UNPLg00301, UNPLg00288, Cz06g11010, Cz04g38100, UNPLg00346, Cz04g11170
